# Phytohormone action > cytokinin > perception and signal transduction

Organism: Lotus japonicus
Source: MapMan bin assignment (PLAZA 5.0)

Phytohormone action > cytokinin > perception and signal transduction > receptor protein (AHK) (8):
LjContig00230g0026897 Lj4g0024800 LjContig00081g0007941 Lj2g0006378 Lj2g0019787 Lj2g0020718 Lj4g0022949 Lj4g0014583

Phytohormone action > cytokinin > perception and signal transduction > signal transducer (AHP) (13):
Lj1g0010404, Lj2g0016110, Lj2g0027097, Lj3g0000297, Lj3g0013246, Lj3g0019320, Lj3g0020760, Lj3g0023809, Lj4g0022090, Lj5g0007928, Lj5g0011604, Lj6g0021208, LjContig00564g0016108

Phytohormone action > cytokinin > perception and signal transduction > signalling pathway activator (CKI1) (2):
- LjContig00564g0027133
- Lj5g0015592

Phytohormone action > cytokinin > perception and signal transduction > B-type ARR response activator (19):
Lj2g0025525 Lj2g0024449 Lj2g0001554 Lj6g0022104 Lj6g0021718 Lj5g0006545 Lj4g0005256 Lj5g0001974 Lj5g0016527 Lj4g0010676 Lj4g0014533 Lj1g0021103 Lj2g0000841 Lj6g0013865 Lj6g0003304 Lj5g0024540 Lj1g0014074 Lj6g0011734 Lj2g0013191

Phytohormone action > cytokinin > perception and signal transduction > A-type ARR response negative regulator (9):
Lj1g0007309 Lj1g0015853 Lj1g0019360 Lj1g0022107 Lj2g0021492 Lj3g0013668 Lj3g0019601 Lj4g0019308 LjContig00485g0018449

Identifier: 11.4.2
Parent bin: Phytohormone action > cytokinin
Child terms with annotated genes: Phytohormone action > cytokinin > perception and signal transduction > receptor protein (AHK) (8); Phytohormone action > cytokinin > perception and signal transduction > signal transducer (AHP) (13); Phytohormone action > cytokinin > perception and signal transduction > signalling pathway activator (CKI1) (2); Phytohormone action > cytokinin > perception and signal transduction > B-type ARR response activator (19); Phytohormone action > cytokinin > perception and signal transduction > A-type ARR response negative regulator (9)
